# KEGG_HETEROGENEOUS_NUCLEAR_RIBONUCLEOPROTEIN_A1/A3

Organism: Populus trichocarpa
Source: PlantGSEA

heterogeneous nuclear ribonucleoprotein A1/A3

Genes (1):
Potri.001G344900
